EMBL GEMs Pararhizobium polonicum F5 1: Nucleotides and nucleic acids
Organism: Pararhizobium polonicum F5 1
6 reactions and 6 genes.
The model file names no subsystems; reactions are grouped by the subsystem or pathway that their identifiers have in BiGG, VMH, KEGG or MetaCyc, so a group may be only a fragment of its pathway.

reaction | equation | compartment | EC | gene rule | PMID
3  nucleotidase  3  AMP | H2O + 3'-AMP => Adenosine + Phosphate | cytosol | 3.1.3.6 | WP_068953740.1 | -
3  nucleotidase  3  UMP | H2O + 3'-UMP => Phosphate + Uridine | cytosol | 3.1.3.6 | WP_068953740.1 | -
3  nucleotidase  3  cMP | H2O + 3'-cmp => Cytidine + Phosphate | cytosol | 3.1.3.6 | WP_068953740.1 | -
3  nucleotidase  guanosine 3  phosphate | H2O + 3'-GMP => Guanosine + Phosphate | cytosol | 3.1.3.6 | WP_068953740.1 | -
Phosphoribosylformylglycinamidine synthase | ATP + N2-Formyl-N1-(5-phospho-D-ribosyl)glycinamide + L-Glutamine + H2O => ADP + 2-(Formamido)-N1-(5-phospho-D-ribosyl)acetamidine + L-Glutamate + 2 H+ + Phosphate | cytosol | 6.3.5.3 | WP_068958521.1 and WP_068958524.1 and WP_068958624.1 | -
Uricase | 2 H2O + O2 + Urate => Allantoin + CO2 + Hydrogen peroxide | cytosol | 1.7.3.3 | WP_068954687.1 or WP_068956606.1 | -